MapMan bin: RNA processing > RNA modification > N6-threonylcarbamoylation > KEOPS/EKC threonylcarbamoyl-AMP synthase complex > component KAE1
Species: Lactuca sativa
Database: MapMan bin assignment (PLAZA 5.0)
Identifier: 16.5.2.2.1
Parent bin: RNA processing > RNA modification > N6-threonylcarbamoylation > KEOPS/EKC threonylcarbamoyl-AMP synthase complex

Genes assigned to this bin (1):
- Lsat_1_v5_gn_3_6100
